Lipid metabolism > fatty acid biosynthesis > fatty acid desaturation > delta-12/delta-15 fatty acid desaturase (FAD2/3/6-8)
Eucalyptus grandis, MapMan bin assignment (PLAZA 5.0)

Identifier: 5.1.7.3
Parent bin: Lipid metabolism > fatty acid biosynthesis > fatty acid desaturation

Genes assigned to this bin (7):
- Eucgr.L00697
- Eucgr.L01575
- LOC104421068 (omega-3 fatty acid desaturase, chloroplastic)
- LOC104421444 (omega-3 fatty acid desaturase, chloroplastic)
- LOC104433804 (delta(12)-acyl-lipid-desaturase)
- LOC104437539 (omega-6 fatty acid desaturase, chloroplastic)
- LOC104445836 (delta(12)-fatty-acid desaturase FAD2)
